Organism: Physcomitrium patens
Source: MapMan bin assignment (MapMan store resource 542)

Genes assigned to this bin (1):
- q1xgb3|q1xgb3_phypa

MapMan bin: Protein biosynthesis > organelle machinery > mitochondrial ribosome biogenesis > small ribosomal subunit proteome > component uS12m
Identifier: 17.6.1.3.11
Parent bin: Protein biosynthesis > organelle machinery > mitochondrial ribosome biogenesis > small ribosomal subunit proteome
